Two-component system - Peptostreptococcus anaerobius
KEGG pathway panb02020
Organism: Peptostreptococcus anaerobius (Prokaryotes > Bacteria > Clostridia > Peptostreptococcus)
Derived from the reference map by orthology, which does not show that the pathway is active here.
Only part of this genome's gene assignments is listed here.
Class: Environmental Information Processing > Signal transduction

Two-component signal transduction systems enable bacteria to sense, respond, and adapt to changes in their environment or in their intracellular state. Each two-component system consists of a sensor protein-histidine kinase (HK) and a response regulator (RR). In the prototypical two-component pathway, the sensor HK phosphorylates its own conserved His residue in response to a signal(s) in the environment. Subsequently, the phosphoryl group of HK is transferred onto a specific Asp residue on the RR. The activated RR can then effect changes in cellular physiology, often by regulating gene expression. Two-component pathways thus often enable cells to sense and respond to stimuli by inducing changes in transcription.

Genes:
- wecB (M1L67_08600): UDP-N-acetylglucosamine 2-epimerase (non-hydrolysing) [K01791; EC 5.1.3.14]
- dnaA (M1L67_00005): chromosomal replication initiator protein [K02313]
- rpoN (M1L67_06510): RNA polymerase sigma-54 factor [K03092]
- dltA (M1L67_02670): D-alanine--poly(phosphoribitol) ligase subunit 1 [K03367; EC 6.1.1.13]
- dltD (M1L67_02665): D-alanine transfer protein [K03740]
- dltC (M1L67_02680): D-alanine--poly(phosphoribitol) ligase subunit 2 [K14188; EC 6.1.1.13]
